# Neolentinus lepideus (Neole1)

Carbohydrate-active enzymes of this genome, by CAZy family (JGI protein ids).
Taxonomy ID: 38799
Lineage: cellular organisms; Eukaryota; Opisthokonta; Fungi; Dikarya; Basidiomycota; Agaricomycotina; Agaricomycetes; Agaricomycetes incertae sedis; Gloeophyllales; Gloeophyllaceae; Neolentinus
PMID: 26659563
Glycoside Hydrolases (GH) in 194 proteins; GlycosylTransferases (GT) in 66 proteins; Polysaccharide Lyases (PL) in 9 proteins; Carbohydrate Esterases (CE) in 14 proteins; Auxiliary Activitys (AA) in 44 proteins; Carbohydrate-Binding Modules (CBM) in 21 proteins

GH1 (2): 1155973; 1165771
GH2 (3): 1097044; 1057109; 1153864
GH3 (9): 1093282; 1156488; 1179952; 1056064; 1079060; 1056245; 1135005; 1136865; 1129474
GH5 (23): 1132312; 1102931; 262300; 1139983; 1241633; 1064892; 1051277; 1053855; 1129241; 1238278; 1128792; 1076267; 1132025; 171387; 1079818; 1082439; 1130407; 1178032; 1059509; 501168; 1080766; 149224; 1127186
GH9 (1): 1158483
GH10 (2): 1159253; 748560
GH12 (2): 1155244; 1240456
GH13 (4): 1123126; 215396; 1133530; 1076048
GH13+CBM20 (1): 868796
GH13+GH133 (1): 1109936
GH13+GT5 (1): 1177763
GH15 (1): 1164004
GH15+CBM20 (1): 1077591
GH16 (25): 1128982; 762690; 609898; 1150194; 1077828; 1084045; 1181168; 1142613; 1129234; 1053082; 1059896; 1137517; 585270; 1175236; 1139212; 1059064; 1065059; 1218291; 1155211; 1143323; 1056590; 952876; 1172483; 1181929; 6727
GH17 (3): 1145999; 1102780; 947601
GH18 (9): 1184097; 1155485; 1157348; 1063775; 1109518; 1056927; 699513; 1179986; 1155261
GH18+CBM5 (2): 1133614; 992827
GH18+CBM5+CBM5 (1): 1183435
GH20 (4): 1131589; 772678; 1086398; 773801
GH23 (1): 202466
GH25 (1): 1140160
GH27 (2): 1141391; 643919
GH27+CBMnc (1): 1246363
GH28 (10): 1055455; 1056646; 1241397; 1074107; 1238366; 1138063; 1176020; 1245577; 1144015; 1154005
GH29 (1): 1137873
GH30 (5): 1134314; 1065979; 1068835; 461607; 639783
GH31 (5): 1163326; 1177944; 1071540; 1145783; 1148711
GH32 (1): 1033011
GH35 (2): 1065215; 1212445
GH37 (2): 1086337; 1084443
GH38 (1): 1138951
GH43 (3): 1135124; 1074888; 1128461
GH43+CBM35 (1): 1120123
GH43+CBM91 (1): 1080574
GH45 (2): 1093238; 1131632
GH47 (4): 1156713; 1064516; 1146469; 1115016
GH51 (3): 1118944; 1137623; 1180598
GH53 (1): 1130094
GH55 (2): 1175361; 850502
GH63 (1): 1129429
GH71 (7): 1065897; 1077677; 1121726; 1055853; 1137684; 1157978; 1158724
GH72+CBM43 (1): 1072248
GH74 (1): 1171802
GH76 (1): 705381
GH78 (1): 1134218
GH79 (6): 1131294; 1175046; 1238680; 1139692; 1106623; 1067840
GH81 (1): 1242741
GH85 (1): 1096441
GH88 (1): 1076023
GH92 (4): 1067321; 1132866; 566483; 1071149
GH95 (1): 1092589
GH105 (2): 729639; 1122098
GH115 (1): 1244646
GH125 (1): 1131460
GH127 (1): 1093683
GH128 (5): 1079081; 1142648; 1061793; 1069202; 818693
GH152 (5): 274173; 1159254; 1231165; 1124088; 1154577
GH154 (1): 1244940
GH195 (1): 1246545
GHnc (5): 1245578; 1155387; 1142919; 1147575; 1159466
GT1 (4): 1157916; 1182628; 686453; 1132303
GT2 (13): 1056523; 1126651; 1059556; 1066652; 1073486; 1177901; 1238946; 1165539; 1176536; 1157578; 1071144; 1156284; 1175209
GT3 (1): 1245061
GT4 (5): 1057689; 1182637; 1149183; 1135673; 1156918
GT8 (5): 1130810; 834466; 1143579; 1126478; 1082547
GT15 (4): 1137567; 1132965; 1063008; 1177460
GT17 (1): 1065218
GT20 (3): 1139015; 1156595; 1246591
GT21 (1): 1126324
GT22 (4): 1158189; 1126536; 1062704; 1137012
GT24 (1): 1134530
GT31 (1): 1173967
GT32 (2): 1135269; 1182614
GT33 (1): 1163121
GT35 (1): 1093442
GT39 (3): 1068433; 1141161; 1075404
GT48 (2): 1239641; 1132214
GT49 (2): 1139139; 1157248
GT50 (1): 1132437
GT57 (2): 1100342; 1069603
GT58 (1): 1197692
GT59 (1): 1157151
GT66 (1): 1140040
GT69 (1): 1063972
GT76 (1): 1094652
GT90 (2): 1063704; 1135234
GTnc (1): 1100511
PL8 (1): 1082314
PL14 (5): 1183955; 1131763; 1140918; 1061549; 1079220
PL35 (1): 1174102
PL38 (1): 1152907
PL42 (1): 1140404
CE4 (5): 1154887; 1127269; 1242424; 1148421; 1135923
CE8 (2): 1086435; 1176799
CE9 (1): 1143566
CE15 (1): 1127417
CE16 (3): 1135806; 1072613; 1026005
CEnc (2): 1129201; 926432
AA1 (5): 476019; 1141096; 1183746; 1239811; 1174797
AA2 (1): 1099387
AA3 (26): 1069607; 1114726; 1210745; 1174497; 1160320; 841363; 1158146; 614849; 1133114; 1071615; 500913; 1169164; 1162531; 1156876; 1212448; 1163329; 1156874; 1097820; 1153707; 381185; 1180965; 496286; 1177999; 1176284; 1083830; 591137
AA4 (1): 1090377
AA5 (2): 1072577; 1162185
AA6 (3): 1172271; 1140171; 1140168
AA9 (3): 1135131; 1152129; 1054528
AA9+CBM104 (1): 1144520
AA14 (2): 1238624; 1140693
CBM13 (2): 307243; 304971
CBM21 (2): 1176558; 1148908
CBM48 (1): 1111746
CBM48+GH13 (1): 1127912
CBM50 (2): 1097351; 1175468
CBM50+CBM50 (2): 1181311; 1133439
CBMnc (1): 1087470